L-valine biosynthesis in Alcanivorax hongdengensis A-11-3

Class: Amino-acid biosynthesis. Proteins placed by automatic annotation (unreviewed entries).

Sub-pathway: L-valine from pyruvate
Step 1 of 4: acetolactate synthase (EC 2.2.1.6). Genes: ilvH (A11A3_08805, L0WCP1), A11A3_08800 (L0WED0)
  2 pyruvate + H(+) = (2S)-2-acetolactate + CO2 [RHEA:25249]
Step 2 of 4: ketol-acid reductoisomerase (NADP(+)) (EC 1.1.1.86); ketol-acid reductoisomerase [NAD(P)(+)] (EC 1.1.1.383). Genes: ilvC (A11A3_08815, L0WFC6)
  (2R)-2,3-dihydroxy-3-methylbutanoate + NADP(+) = (2S)-2-acetolactate + NADPH + H(+) [RHEA:22068]
  (2R,3R)-2,3-dihydroxy-3-methylpentanoate + NADP(+) = (S)-2-ethyl-2-hydroxy-3-oxobutanoate + NADPH + H(+) [RHEA:13493]
Step 3 of 4: dihydroxy-acid dehydratase (EC 4.2.1.9). Genes: ilvD (A11A3_09020, L0WBE7), ilvD (A11A3_03789, L0WF43)
  (2R,3R)-2,3-dihydroxy-3-methylpentanoate = (S)-3-methyl-2-oxopentanoate + H2O [RHEA:27694]
  (2R)-2,3-dihydroxy-3-methylbutanoate = 3-methyl-2-oxobutanoate + H2O [RHEA:24809]
Step 4 of 4: branched-chain-amino-acid transaminase (EC 2.6.1.42). Genes: ilvE (A11A3_03749, L0WHZ1)
  L-isoleucine + 2-oxoglutarate = (S)-3-methyl-2-oxopentanoate + L-glutamate [RHEA:24801]
  L-leucine + 2-oxoglutarate = 4-methyl-2-oxopentanoate + L-glutamate [RHEA:18321]
  L-valine + 2-oxoglutarate = 3-methyl-2-oxobutanoate + L-glutamate [RHEA:24813]
